D-alanine biosynthesis in Companilactobacillus halodurans

Class: Amino-acid biosynthesis. Proteins placed by automatic annotation (unreviewed entries).

Sub-pathway: D-alanine from L-alanine
Step 1 of 1: alanine racemase (EC 5.1.1.1). Genes: FHL05_02205 (A0A5P0ZUW7)
  L-alanine = D-alanine [RHEA:20249]
